EMBL GEMs Paracoccus zeaxanthinifaciens ATCC 21588: Redox Metabolism
Organism: Paracoccus zeaxanthinifaciens ATCC 21588
3 reactions and 3 genes.
The model file names no subsystems; reactions are grouped by the subsystem or pathway that their identifiers have in BiGG, VMH, KEGG or MetaCyc, so a group may be only a fragment of its pathway.

1. Aldehyde dehydrogenase  formaldehyde  NAD, EC 1.2.1.46
   Formaldehyde + H2O + NAD+ → Formate + 2 H+ + NADH  (cytosol)
   Genes: WP_022707515.1 or WP_022707756.1

2. MYCTR
   NADP+ + 2 Mycothiol (reduced) ⇌ H+ + NADPH + Mycothiol (oxidized - dimer)  (cytosol)
   Genes: WP_022706252.1

3. MYCTR2
   Oxidized glutathione + 2 Mycothiol (reduced) ⇌ 2 Reduced glutathione + Mycothiol (oxidized - dimer)  (cytosol)
   Genes: WP_022706252.1

Genes: WP_022707515.1, WP_022707756.1, WP_022706252.1